# Protein homeostasis > ubiquitin-proteasome system > N-degron pathways > Ac/N-degron pathway > Doa10 E3 ubiquitin ligase complex

Organism: Citrus clementina
Source: MapMan bin assignment (PLAZA 5.0)

Protein homeostasis > ubiquitin-proteasome system > N-degron pathways > Ac/N-degron pathway > Doa10 E3 ubiquitin ligase complex > E3 ubiquitin ligase component Doa10 (1):
- LOC18034554 (probable E3 ubiquitin ligase SUD1)

Protein homeostasis > ubiquitin-proteasome system > N-degron pathways > Ac/N-degron pathway > Doa10 E3 ubiquitin ligase complex > E2 ubiquitin-conjugating component Ubc32 (1):
- LOC18031857 (ubiquitin-conjugating enzyme E2 32)

Protein homeostasis > ubiquitin-proteasome system > N-degron pathways > Ac/N-degron pathway > Doa10 E3 ubiquitin ligase complex > E2 ubiquitin-conjugating component Ubc33/34 (1):
LOC18036307

Identifier: 19.2.1.1.1
Parent bin: Protein homeostasis > ubiquitin-proteasome system > N-degron pathways > Ac/N-degron pathway
Child terms with annotated genes: Protein homeostasis > ubiquitin-proteasome system > N-degron pathways > Ac/N-degron pathway > Doa10 E3 ubiquitin ligase complex > E3 ubiquitin ligase component Doa10 (1); Protein homeostasis > ubiquitin-proteasome system > N-degron pathways > Ac/N-degron pathway > Doa10 E3 ubiquitin ligase complex > E2 ubiquitin-conjugating component Ubc32 (1); Protein homeostasis > ubiquitin-proteasome system > N-degron pathways > Ac/N-degron pathway > Doa10 E3 ubiquitin ligase complex > E2 ubiquitin-conjugating component Ubc33/34 (1)
